# ORGLA01G0080600 targets

Organism: Oryza glaberrima
Source: PlantRegMap
Method: promoter motif matches that lie in conserved elements or pass the FunTFBS conservation filter

Targets with a functional binding site (FunTFBS) (32):
EPlOGLG00000008365, EPlOGLG00000018256, EPlOGLG00000003943, ORGLA08G0022000, ORGLA06G0118600, EPlOGLG00000004359, EPlOGLG00000010470, ORGLA03G0171800, EPlOGLG00000008779, ORGLA03G0096300, EPlOGLG00000024822, ORGLA04G0092600, EPlOGLG00000001027, EPlOGLG00000001560, EPlOGLG00000040886, EPlOGLG00000001995, ORGLA11G0179100, EPlOGLG00000016574, EPlOGLG00000015942, EPlOGLG00000016041, EPlOGLG00000007992, EPlOGLG00000027243, ORGLA01G0361900, ORGLA06G0003000, EPlOGLG00000016596,
ORGLA11G0117900, ORGLA01G0226500, EPlOGLG00000013032, ORGLA07G0053100, EPlOGLG00000011888, EPlOGLG00000015931, EPlOGLG00000013653

Targets with a motif in a conserved element (172):
EPlOGLG00000028205, ORGLA09G0064900, EPlOGLG00000005267, EPlOGLG00000038740, ORGLA06G0117300, EPlOGLG00000005291, EPlOGLG00000022357, ORGLA04G0190000, EPlOGLG00000013782, EPlOGLG00000016195, EPlOGLG00000006027, EPlOGLG00000000130, EPlOGLG00000038281, EPlOGLG00000037135, EPlOGLG00000030174, EPlOGLG00000000129, ORGLA03G0121100, ORGLA03G0180500, EPlOGLG00000004515, ORGLA05G0170300, EPlOGLG00000024710, ORGLA02G0317100, EPlOGLG00000032783, ORGLA03G0027700, EPlOGLG00000000157,
ORGLA05G0207300, EPlOGLG00000000059, EPlOGLG00000016655, ORGLA01G0348800, EPlOGLG00000000029, EPlOGLG00000021888, EPlOGLG00000017105, ORGLA10G0131600, EPlOGLG00000000016, EPlOGLG00000008017, ORGLA03G0196300, EPlOGLG00000016289, EPlOGLG00000038296, ORGLA04G0198500, ORGLA02G0049400, EPlOGLG00000009009, EPlOGLG00000023843, ORGLA02G0116400, EPlOGLG00000004939, EPlOGLG00000000014, EPlOGLG00000026511, ORGLA07G0051800, EPlOGLG00000013637, ORGLA12G0182900, ORGLA04G0047900,
EPlOGLG00000008405, ORGLA03G0152700, EPlOGLG00000016751, ORGLA03G0011100, ORGLA05G0170700, EPlOGLG00000006121, EPlOGLG00000039039, EPlOGLG00000028636, EPlOGLG00000038688, ORGLA01G0059300, EPlOGLG00000010293, EPlOGLG00000000150, ORGLA06G0120500, EPlOGLG00000036661, ORGLA06G0079500, ndhK, EPlOGLG00000023527, EPlOGLG00000005817, ORGLA03G0038000, EPlOGLG00000020725, EPlOGLG00000024314, EPlOGLG00000021918, EPlOGLG00000031880, ORGLA08G0174600, EPlOGLG00000003113,
EPlOGLG00000036364, ORGLA02G0009400, ORGLA08G0200900, EPlOGLG00000030802, ORGLA11G0014600, EPlOGLG00000002870, ORGLA11G0172400, EPlOGLG00000021603, EPlOGLG00000000028, EPlOGLG00000027476, ORGLA07G0015100, EPlOGLG00000022500, EPlOGLG00000031076, EPlOGLG00000016463, EPlOGLG00000028097, EPlOGLG00000007333, EPlOGLG00000021934, EPlOGLG00000013760, EPlOGLG00000005114, ORGLA06G0187700, EPlOGLG00000012331, EPlOGLG00000028763, ORGLA08G0132200, ORGLA07G0029000, EPlOGLG00000040716,
ORGLA06G0246700, EPlOGLG00000005842, EPlOGLG00000007788, ORGLA06G0124100, ORGLA09G0151800, ORGLA08G0092900, EPlOGLG00000000644, ORGLA04G0086600, ORGLA04G0103400, EPlOGLG00000018570, EPlOGLG00000023907, EPlOGLG00000000015, ORGLA08G0081300, EPlOGLG00000008389, ORGLA01G0364400, ORGLA01G0108000, EPlOGLG00000024215, ORGLA04G0193000, EPlOGLG00000038988, ORGLA06G0141700, EPlOGLG00000023879, ORGLA08G0052000, EPlOGLG00000014460, EPlOGLG00000001273, EPlOGLG00000037980,
ORGLA03G0384900, EPlOGLG00000036545, EPlOGLG00000022765, EPlOGLG00000019245, ORGLA09G0084000, ORGLA02G0226500, EPlOGLG00000036203, EPlOGLG00000032043, EPlOGLG00000012799, ORGLA09G0156900, ORGLA06G0205700, ORGLA03G0023900, ORGLA12G0045200, ORGLA12G0051700, ORGLA03G0331900, ORGLA09G0032500, EPlOGLG00000035608, EPlOGLG00000023668, EPlOGLG00000009600, ORGLA08G0041700, ORGLA09G0148100, EPlOGLG00000008864, EPlOGLG00000001072, EPlOGLG00000008553, EPlOGLG00000030715,
EPlOGLG00000003091, ORGLA01G0391300, EPlOGLG00000032822, ORGLA06G0236300, EPlOGLG00000003065, EPlOGLG00000024919, ORGLA12G0175900, EPlOGLG00000000017, ORGLA03G0025500, ORGLA11G0197100, ORGLA01G0104300, rps3, EPlOGLG00000025661, ORGLA02G0317000, EPlOGLG00000015853, ORGLA05G0241600, EPlOGLG00000000060, EPlOGLG00000017300, EPlOGLG00000024810, EPlOGLG00000037383, ORGLA09G0143900, ORGLA06G0018100
